A KEGG organism pathway
Organism: Pseudomonas asiatica (Prokaryotes > Bacteria > other Gammaproteobacteria > Pseudomonas)
The steps and any description are KEGG's general ones. This genome's genes are matched to them by orthology.
Only part of this genome's gene assignments is listed here.

Reaction sequence 1 (genes listed for only part of it):
1. Palmitoyl-CoA => trans-Hexadec-2-enoyl-CoA. Palmitoyl-CoA + FAD <=> trans-Hexadec-2-enoyl-CoA + FADH2 (R01279, EC 1.3.8.7, 1.3.8.8). Catalysed by acyl-CoA dehydrogenase: LG197_15400, LG197_21555, LG197_21975; long-chain-acyl-CoA dehydrogenase: LG197_15410.
2. trans-Hexadec-2-enoyl-CoA <=> (S)-3-Hydroxyhexadecanoyl-CoA. (S)-3-Hydroxyhexadecanoyl-CoA <=> trans-Hexadec-2-enoyl-CoA + H2O (R04738, EC 4.2.1.17). Catalysed by enoyl-CoA hydratase: LG197_13980, LG197_19000; 3-hydroxyacyl-CoA dehydrogenase / enoyl-CoA hydratase / 3-hydroxybutyryl-CoA epimerase / enoyl-CoA isomerase: fadB (LG197_13560).
3. (S)-3-Hydroxyhexadecanoyl-CoA <=> 3-Oxopalmitoyl-CoA. (S)-3-Hydroxyhexadecanoyl-CoA + NAD+ <=> 3-Oxopalmitoyl-CoA + NADH + H+ (R04737, EC 1.1.1.35). Catalysed by 3-hydroxyacyl-CoA dehydrogenase / enoyl-CoA hydratase / 3-hydroxybutyryl-CoA epimerase / enoyl-CoA isomerase: fadB.
4. 3-Oxopalmitoyl-CoA <=> Tetradecanoyl-CoA + Acetyl-CoA. Tetradecanoyl-CoA + Acetyl-CoA <=> CoA + 3-Oxopalmitoyl-CoA (R03991, EC 2.3.1.16). Catalysed by acetyl-CoA acyltransferase: fadA (LG197_13565), LG197_15375.
5. Tetradecanoyl-CoA => trans-Tetradec-2-enoyl-CoA. Tetradecanoyl-CoA + FAD <=> trans-Tetradec-2-enoyl-CoA + FADH2 (R03990, EC 1.3.8.7, 1.3.8.8). Catalysed by acyl-CoA dehydrogenase: LG197_15400, LG197_21555, LG197_21975; long-chain-acyl-CoA dehydrogenase: LG197_15410.
6. trans-Tetradec-2-enoyl-CoA <=> (S)-3-Hydroxytetradecanoyl-CoA. (S)-3-Hydroxytetradecanoyl-CoA <=> trans-Tetradec-2-enoyl-CoA + H2O (R04740, EC 4.2.1.17). Catalysed by enoyl-CoA hydratase: LG197_13980, LG197_19000; 3-hydroxyacyl-CoA dehydrogenase / enoyl-CoA hydratase / 3-hydroxybutyryl-CoA epimerase / enoyl-CoA isomerase: fadB.
7. (S)-3-Hydroxytetradecanoyl-CoA <=> 3-Oxotetradecanoyl-CoA. (S)-3-Hydroxytetradecanoyl-CoA + NAD+ <=> 3-Oxotetradecanoyl-CoA + NADH (R04739, EC 1.1.1.35). Catalysed by 3-hydroxyacyl-CoA dehydrogenase / enoyl-CoA hydratase / 3-hydroxybutyryl-CoA epimerase / enoyl-CoA isomerase: fadB.
8. 3-Oxotetradecanoyl-CoA <=> Lauroyl-CoA + Acetyl-CoA. Lauroyl-CoA + Acetyl-CoA <=> CoA + 3-Oxotetradecanoyl-CoA (R03858, EC 2.3.1.16). Catalysed by acetyl-CoA acyltransferase: fadA, LG197_15375.
9. Lauroyl-CoA => 2-trans-Dodecenoyl-CoA. Lauroyl-CoA + FAD <=> 2-trans-Dodecenoyl-CoA + FADH2 (R03857, EC 1.3.8.7, 1.3.8.8). Catalysed by acyl-CoA dehydrogenase: LG197_15400, LG197_21555, LG197_21975; long-chain-acyl-CoA dehydrogenase: LG197_15410.
10. 2-trans-Dodecenoyl-CoA <=> (S)-3-Hydroxydodecanoyl-CoA. (S)-3-Hydroxydodecanoyl-CoA <=> 2-trans-Dodecenoyl-CoA + H2O (R04170, EC 4.2.1.17). Catalysed by enoyl-CoA hydratase: LG197_13980, LG197_19000; 3-hydroxyacyl-CoA dehydrogenase / enoyl-CoA hydratase / 3-hydroxybutyryl-CoA epimerase / enoyl-CoA isomerase: fadB.
11. (S)-3-Hydroxydodecanoyl-CoA <=> 3-Oxododecanoyl-CoA. (S)-3-Hydroxydodecanoyl-CoA + NAD+ <=> 3-Oxododecanoyl-CoA + NADH + H+ (R04741, EC 1.1.1.35). Catalysed by 3-hydroxyacyl-CoA dehydrogenase / enoyl-CoA hydratase / 3-hydroxybutyryl-CoA epimerase / enoyl-CoA isomerase: fadB.
12. 3-Oxododecanoyl-CoA <=> Decanoyl-CoA + Acetyl-CoA. Decanoyl-CoA + Acetyl-CoA <=> CoA + 3-Oxododecanoyl-CoA (R04742, EC 2.3.1.16). Catalysed by acetyl-CoA acyltransferase: fadA, LG197_15375.
13. Decanoyl-CoA => trans-Dec-2-enoyl-CoA. Decanoyl-CoA + FAD <=> trans-Dec-2-enoyl-CoA + FADH2 (R04754, EC 1.3.8.7, 1.3.8.8). Catalysed by acyl-CoA dehydrogenase: LG197_15400, LG197_21555, LG197_21975; long-chain-acyl-CoA dehydrogenase: LG197_15410.
14. trans-Dec-2-enoyl-CoA <=> (S)-Hydroxydecanoyl-CoA. (S)-Hydroxydecanoyl-CoA <=> trans-Dec-2-enoyl-CoA + H2O (R04744, EC 4.2.1.17). Catalysed by enoyl-CoA hydratase: LG197_13980, LG197_19000; 3-hydroxyacyl-CoA dehydrogenase / enoyl-CoA hydratase / 3-hydroxybutyryl-CoA epimerase / enoyl-CoA isomerase: fadB.
15. (S)-Hydroxydecanoyl-CoA <=> 3-Oxodecanoyl-CoA. Reaction R04743.
16. 3-Oxodecanoyl-CoA <=> Octanoyl-CoA + Acetyl-CoA. Octanoyl-CoA + Acetyl-CoA <=> CoA + 3-Oxodecanoyl-CoA (R03778, EC 2.3.1.16). Catalysed by acetyl-CoA acyltransferase: fadA, LG197_15375.
17. Octanoyl-CoA => trans-Oct-2-enoyl-CoA. Octanoyl-CoA + FAD <=> trans-Oct-2-enoyl-CoA + FADH2 (R03777, EC 1.3.8.7, 1.3.8.8). Catalysed by acyl-CoA dehydrogenase: LG197_15400, LG197_21555, LG197_21975; long-chain-acyl-CoA dehydrogenase: LG197_15410.
18. trans-Oct-2-enoyl-CoA <=> (S)-3-Hydroxyoctanoyl-CoA. (S)-3-Hydroxyoctanoyl-CoA <=> trans-Oct-2-enoyl-CoA + H2O (R04746, EC 4.2.1.17). Catalysed by enoyl-CoA hydratase: LG197_13980, LG197_19000; 3-hydroxyacyl-CoA dehydrogenase / enoyl-CoA hydratase / 3-hydroxybutyryl-CoA epimerase / enoyl-CoA isomerase: fadB.
19. (S)-3-Hydroxyoctanoyl-CoA <=> 3-Oxooctanoyl-CoA. (S)-3-Hydroxyoctanoyl-CoA + NAD+ <=> 3-Oxooctanoyl-CoA + NADH + H+ (R04745, EC 1.1.1.35). Catalysed by 3-hydroxyacyl-CoA dehydrogenase / enoyl-CoA hydratase / 3-hydroxybutyryl-CoA epimerase / enoyl-CoA isomerase: fadB.
20. 3-Oxooctanoyl-CoA <=> Hexanoyl-CoA + Acetyl-CoA. Hexanoyl-CoA + Acetyl-CoA <=> CoA + 3-Oxooctanoyl-CoA (R04747, EC 2.3.1.16). Catalysed by acetyl-CoA acyltransferase: fadA, LG197_15375.
21. Hexanoyl-CoA => trans-Hex-2-enoyl-CoA. Hexanoyl-CoA + FAD <=> trans-Hex-2-enoyl-CoA + FADH2 (R04751, EC 1.3.8.1, 1.3.8.7, 1.3.8.8). Catalysed by butyryl-CoA dehydrogenase: LG197_13975; acyl-CoA dehydrogenase: LG197_15400, LG197_21555, LG197_21975; long-chain-acyl-CoA dehydrogenase: LG197_15410.
22. trans-Hex-2-enoyl-CoA <=> (S)-Hydroxyhexanoyl-CoA. (S)-Hydroxyhexanoyl-CoA <=> trans-Hex-2-enoyl-CoA + H2O (R04749, EC 4.2.1.17). Catalysed by enoyl-CoA hydratase: LG197_13980, LG197_19000; 3-hydroxyacyl-CoA dehydrogenase / enoyl-CoA hydratase / 3-hydroxybutyryl-CoA epimerase / enoyl-CoA isomerase: fadB.
23. (S)-Hydroxyhexanoyl-CoA <=> 3-Oxohexanoyl-CoA. (S)-Hydroxyhexanoyl-CoA + NAD+ <=> 3-Oxohexanoyl-CoA + NADH + H+ (R04748, EC 1.1.1.35). Catalysed by 3-hydroxyacyl-CoA dehydrogenase / enoyl-CoA hydratase / 3-hydroxybutyryl-CoA epimerase / enoyl-CoA isomerase: fadB.
24. 3-Oxohexanoyl-CoA <=> Butanoyl-CoA + Acetyl-CoA. Acetyl-CoA + Butanoyl-CoA <=> CoA + 3-Oxohexanoyl-CoA (R01177, EC 2.3.1.16, 2.3.1.9). Catalysed by acetyl-CoA C-acetyltransferase: LG197_00625, LG197_08100, LG197_13970, LG197_21695; acetyl-CoA acyltransferase: fadA, LG197_15375.
25. Butanoyl-CoA => Crotonoyl-CoA. Butanoyl-CoA + FAD <=> FADH2 + Crotonoyl-CoA (R01175, EC 1.3.8.1, 1.3.8.7). Catalysed by butyryl-CoA dehydrogenase: LG197_13975; acyl-CoA dehydrogenase: LG197_15400, LG197_21555, LG197_21975.
26. Crotonoyl-CoA <=> (S)-3-Hydroxybutanoyl-CoA. (S)-3-Hydroxybutanoyl-CoA <=> Crotonoyl-CoA + H2O (R03026, EC 4.2.1.17). Catalysed by enoyl-CoA hydratase: LG197_13980, LG197_19000; 3-hydroxyacyl-CoA dehydrogenase / enoyl-CoA hydratase / 3-hydroxybutyryl-CoA epimerase / enoyl-CoA isomerase: fadB.
27. (S)-3-Hydroxybutanoyl-CoA <=> Acetoacetyl-CoA. (S)-3-Hydroxybutanoyl-CoA + NAD+ <=> Acetoacetyl-CoA + NADH + H+ (R01975, EC 1.1.1.35). Catalysed by 3-hydroxyacyl-CoA dehydrogenase / enoyl-CoA hydratase / 3-hydroxybutyryl-CoA epimerase / enoyl-CoA isomerase: fadB.
28. Acetoacetyl-CoA <=> Acetyl-CoA. 2 Acetyl-CoA <=> CoA + Acetoacetyl-CoA (R00238, EC 2.3.1.16, 2.3.1.9). Catalysed by acetyl-CoA C-acetyltransferase: LG197_00625, LG197_08100, LG197_13970, LG197_21695; acetyl-CoA acyltransferase: fadA, LG197_15375.

Further reactions:
- Hexadecanoic acid <=> Palmitoyl-CoA. ATP + Hexadecanoic acid + CoA <=> AMP + Palmitoyl-CoA + Diphosphate (R01280, EC 6.2.1.3). Catalysed by long-chain-fatty-acid---CoA ligase: fadD1 (LG197_26315), fadD2 (LG197_26320).
- (S)-3-Hydroxybutanoyl-CoA <=> (R)-3-Hydroxybutanoyl-CoA (R03276, EC 5.1.2.3). Catalysed by 3-hydroxyacyl-CoA dehydrogenase / enoyl-CoA hydratase / 3-hydroxybutyryl-CoA epimerase / enoyl-CoA isomerase: fadB.
- Glutaryl-CoA => Crotonoyl-CoA. Glutaryl-CoA + FAD <=> FADH2 + Crotonoyl-CoA + CO2 (R02487, EC 1.3.8.6). Catalysed by glutaryl-CoA dehydrogenase: LG197_05760.
- cis,cis-3,6-Dodecadienoyl-CoA <=> trans,cis-Lauro-2,6-dienoyl-CoA (R04756, EC 5.3.3.8). Catalysed by 3-hydroxyacyl-CoA dehydrogenase / enoyl-CoA hydratase / 3-hydroxybutyryl-CoA epimerase / enoyl-CoA isomerase: fadB.
- Primary alcohol <=> Aldehyde. Primary alcohol + NAD+ <=> Aldehyde + NADH + H+ (R00623, EC 1.1.1.1). Catalysed by S-(hydroxymethyl)glutathione dehydrogenase / alcohol dehydrogenase: LG197_08985, LG197_11190, LG197_22180; alcohol dehydrogenase, propanol-preferring: adhP (LG197_22820).
- Aldehyde <=> Fatty acid. Aldehyde + NAD+ + H2O <=> Fatty acid + NADH + H+ (R00631, EC 1.2.1.3). Catalysed by aldehyde dehydrogenase (NAD+): LG197_21530.
- Oxidized rubredoxin => Reduced rubredoxin. 2 Reduced rubredoxin + NAD+ + H+ <=> 2 Oxidized rubredoxin + NADH (R02000, EC 1.18.1.1, 1.18.1.3). Catalysed by 3-phenylpropionate/trans-cinnamate dioxygenase ferredoxin reductase component: LG197_15265; rubredoxin---NAD+ reductase: LG197_04420.

This pathway is Fatty acid degradation - Pseudomonas asiatica.
KEGG pathway pasi00071
Class: Metabolism > Lipid metabolism

Modules complete in this genome:
- beta-Oxidation, acyl-CoA synthesis (M00086)
- beta-Oxidation (M00087)
